Vesicle trafficking > post-Golgi trafficking > vesicle tethering > HOPS/CORVET tethering complexes > HOPS-specific component VPS41/VAM2
Lolium perenne, MapMan bin assignment (PLAZA 5.0)

Identifier: 22.3.4.9.6
Parent bin: Vesicle trafficking > post-Golgi trafficking > vesicle tethering > HOPS/CORVET tethering complexes

Genes assigned to this bin (1):
- V3.Lp_chr2_0G24212
